Pyridoxal 5'-phosphate biosynthesis in Fervidobacterium thailandense

Class: Cofactor biosynthesis. Proteins placed by automatic annotation (unreviewed entries).

Member: pyridoxal 5'-phosphate synthase (glutamine hydrolyzing) (EC 4.3.3.6). Genes: pdxS (A4H02_02240, A0A1E3G666)
  aldehydo-D-ribose 5-phosphate + D-glyceraldehyde 3-phosphate + L-glutamine = pyridoxal 5'-phosphate + L-glutamate + phosphate + 3 H2O + H(+) [RHEA:31507]
Member: pyridoxal 5'-phosphate synthase (glutamine hydrolyzing) (EC 4.3.3.6); glutaminase (EC 3.5.1.2). Genes: pdxT (A4H02_02235, A0A1E3G4C8)
  aldehydo-D-ribose 5-phosphate + D-glyceraldehyde 3-phosphate + L-glutamine = pyridoxal 5'-phosphate + L-glutamate + phosphate + 3 H2O + H(+) [RHEA:31507]
  L-glutamine + H2O = L-glutamate + NH4(+) [RHEA:15889]
